AGORA2 Bacteroides fragilis ERR2221134: Plant polysaccharide degradation
Organism: Bacteroides fragilis ERR2221134
7 reactions and 3 genes.

1. arabinotriose arabinosidase, periplasmatic (ARABASE3epp)
   Arabinotriose + 2 H2O => 3 L-arabinose  (periplasm)

2. Arabinoxylan degradation, gut microbiota specific, periplasmatic (ARABINOXYL_DEGepp)
   Arabinoxylan + 53 H2O => 18 L-arabinose + 3 D-Galactose + 3 D-glucose + 30 aldehydo-D-xylose  (periplasm)

3. a-galactosidase (melibiose) (GALS3), EC 3.2.1.22
   H2O + Melibiose => D-Galactose + D-glucose  (cytosol)
   Genes: ERR2221134.contigs.RAST.CDS.2994 or ERR2221134.contigs.RAST.CDS.1891 or ERR2221134.contigs.RAST.CDS.417

4. a-galactosidase (stachyose) (STYSGH), EC 3.2.1.22
   H2O + Stachyose <=> D-Galactose + Raffinose  (cytosol)
   Genes: ERR2221134.contigs.RAST.CDS.417 or ERR2221134.contigs.RAST.CDS.1891 or ERR2221134.contigs.RAST.CDS.2994

5. Raffinose galactohydrolase (RAFGH), EC 3.2.1.22
   H2O + Raffinose => D-Galactose + Sucrose  (cytosol)
   Genes: ERR2221134.contigs.RAST.CDS.2994 or ERR2221134.contigs.RAST.CDS.1891 or ERR2221134.contigs.RAST.CDS.417

6. sucrose hydrolyzing enzyme (SUCR), EC 3.2.1.26
   H2O + Sucrose => D-Fructose + D-glucose  (cytosol)

7. Xylotetraose degradation (XYLOTTR_DEG)
   4 H2O + Xylooligosaccharide, xylotetraose => 4 aldehydo-D-xylose  (cytosol)

Genes: ERR2221134.contigs.RAST.CDS.2994, ERR2221134.contigs.RAST.CDS.1891, ERR2221134.contigs.RAST.CDS.417